Cobalamine/B12 biosynthesis in Ignavigranum ruoffiae CPL 242382-20

Genome GCF_023195815.2 (Bacilli); 1 of 24 orthologous groups present.

- PduO, Cob(II)alamin adenosyltransferase (COG2096; EC 2.5.1.17): M0R79_RS08685 (WP_092570748.1, 196 aa)
  (1) 2 cob(II)alamin + reduced [electron-transfer flavoprotein] + 2 ATP = 2 adenosylcob(III)alamin + 2 triphosphate + oxidized [electron-transfer flavoprotein] + 3 H(+). (2) 2 cob(II)yrinate a,c diamide + reduced [electron-transfer flavoprotein] + 2 ATP = 2 adenosylcob(III)yrinate a,c-diamide + 2 triphosphate + oxidized [electron-transfer flavoprotein] + 3 H(+)
Not found in this genome: CysG (COG0007), CobF (COG2243), CobJ (COG1010), CobM (COG2875), CobK (COG2099), CobL (COG2241), CobL (COG2242), CobH (COG2082), CobB (COG1797), CobN (COG1429), CobT2 (COG4547), BtuR (COG2109), CobQ (COG1492), CbiB (COG1270), CobY (COG2266), CobU (COG2087), CobS (COG0368), CbiK (COG4822), SirB (COG2138), CbiG (COG2073), CbiD (COG1903), CobT (COG2038), CbiZ (COG1865)
